Transport in Halorhabdus tiamatea SARL4B
Subsystem of KBase model GCF_000470655.1, a genome-scale metabolic model of Halorhabdus tiamatea SARL4B. It holds 37 reactions and 27 genes.
The model file names no subsystems; reactions are grouped by the subsystem or pathway that their identifiers have in BiGG, VMH, KEGG or MetaCyc, so a group may be only a fragment of its pathway.

1. Lead (Pb+2) ABC transporter (rxn10344_c0)
   H2O [cytosol] + ATP [cytosol] + Pb [cytosol] → ADP [cytosol] + Phosphate [cytosol] + H+ [cytosol] + Pb [extracellular space]
   Genes: HTIA_RS15110 and HTIA_RS07775 and HTIA_RS14965 and HTIA_RS06705

2. oligopeptide-transporting ATPase (rxn05542_c0), EC 3.6.3.23, 3.A.1.5.-
   H2O [cytosol] + ATP [cytosol] + L-alanylglycine [extracellular space] → ADP [cytosol] + Phosphate [cytosol] + H+ [cytosol] + L-alanylglycine [cytosol]
   Genes: (HTIA_RS07170 and HTIA_RS09075) or (HTIA_RS07165 and HTIA_RS09070) or HTIA_RS09055 or HTIA_RS05680

3. Dipeptide transport via ABC system (ala-thr) (rxn05545_c0), EC 3.A.1.5.-
   H2O [cytosol] + ATP [cytosol] + ala-L-Thr-L [extracellular space] → ADP [cytosol] + Phosphate [cytosol] + H+ [cytosol] + ala-L-Thr-L [cytosol]
   Genes: (HTIA_RS07170 and HTIA_RS09075) or (HTIA_RS07165 and HTIA_RS09070) or HTIA_RS09055 or HTIA_RS05680

4. phosphate ABC transporter permease protein (rxn11268_c0)
   PPi [cytosol] + H+ [cytosol] → PPi [extracellular space] + H+ [extracellular space]
   Genes: HTIA_RS07405 and HTIA_RS09515

5. Dipeptide transport via ABC system (ala-glu) (rxn05541_c0), EC 3.A.1.5.-
   H2O [cytosol] + ATP [cytosol] + ala-L-glu-L [extracellular space] → ADP [cytosol] + Phosphate [cytosol] + H+ [cytosol] + ala-L-glu-L [cytosol]
   Genes: (HTIA_RS07170 and HTIA_RS09075) or (HTIA_RS07165 and HTIA_RS09070) or HTIA_RS09055 or HTIA_RS05680

6. oligopeptide-transporting ATPase (rxn05539_c0), EC 3.6.3.23, 3.A.1.5.-
   H2O [cytosol] + ATP [cytosol] + Cys-Gly [extracellular space] → ADP [cytosol] + Phosphate [cytosol] + H+ [cytosol] + Cys-Gly [cytosol]
   Genes: (HTIA_RS07170 and HTIA_RS09075) or (HTIA_RS07165 and HTIA_RS09070) or HTIA_RS09055 or HTIA_RS05680

7. Ammonia transport via diffusion (rxn05466_c0)
   NH3 [extracellular space] ⇌ NH3 [cytosol]
   Genes: HTIA_RS06145

8. oligopeptide-transporting ATPase (rxn05535_c0), EC 3.6.3.23, 3.A.1.5.-
   H2O [cytosol] + ATP [cytosol] + Gly-Met [extracellular space] → ADP [cytosol] + Phosphate [cytosol] + H+ [cytosol] + Gly-Met [cytosol]
   Genes: (HTIA_RS07170 and HTIA_RS09075) or (HTIA_RS07165 and HTIA_RS09070) or HTIA_RS09055 or HTIA_RS05680

9. cytochrome oxidase bo3 (ubiquinol-8: 2.5 protons) (rxn10113_c0)
   0.5 O2 [cytosol] + 2.5 H+ [cytosol] + Ubiquinol-8 [cytosol] → H2O [cytosol] + 2.5 H+ [extracellular space] + Ubiquinone-8 [cytosol]
   Genes: (HTIA_RS06465 and HTIA_RS06470) or sdhC [HTIA_RS13585] or HTIA_RS12960

10. oligopeptide-transporting ATPase (rxn05533_c0), EC 3.6.3.23, 3.A.1.5.-
   H2O [cytosol] + ATP [cytosol] + ala-L-asp-L [extracellular space] → ADP [cytosol] + Phosphate [cytosol] + H+ [cytosol] + ala-L-asp-L [cytosol]
   Genes: (HTIA_RS07170 and HTIA_RS09075) or (HTIA_RS07165 and HTIA_RS09070) or HTIA_RS09055 or HTIA_RS05680

11. Gly-Phe ABC transporters (rxn12850_c0), EC 3.A.1.5.-
   H2O [cytosol] + ATP [cytosol] + Gly-Phe [extracellular space] → ADP [cytosol] + Phosphate [cytosol] + H+ [cytosol] + Gly-Phe [cytosol]
   Genes: (HTIA_RS07170 and HTIA_RS09075) or (HTIA_RS07165 and HTIA_RS09070) or HTIA_RS09055 or HTIA_RS05680

12. Gly-Cys ABC transporters (rxn12848_c0), EC 3.A.1.5.-
   H2O [cytosol] + ATP [cytosol] + Gly-Cys [extracellular space] → ADP [cytosol] + Phosphate [cytosol] + H+ [cytosol] + Gly-Cys [cytosol]
   Genes: (HTIA_RS07170 and HTIA_RS09075) or (HTIA_RS07165 and HTIA_RS09070) or HTIA_RS09055 or HTIA_RS05680

13. oligopeptide-transporting ATPase (rxn05547_c0), EC 3.6.3.23, 3.A.1.5.-
   H2O [cytosol] + ATP [cytosol] + Gly-Gln [extracellular space] → ADP [cytosol] + Phosphate [cytosol] + H+ [cytosol] + Gly-Gln [cytosol]
   Genes: (HTIA_RS07170 and HTIA_RS09075) or (HTIA_RS07165 and HTIA_RS09070) or HTIA_RS09055 or HTIA_RS05680

14. ATP phosphohydrolase (vitamin B12-importing) (rxn05515_c0), EC 3.6.3.33
   H2O [cytosol] + ATP [cytosol] + Vitamin B12r [extracellular space] → ADP [cytosol] + Phosphate [cytosol] + H+ [cytosol] + Vitamin B12r [cytosol]
   Genes: HTIA_RS11430 and HTIA_RS11210 and HTIA_RS11220 and btuC [HTIA_RS11215] and HTIA_RS08440

15. Inorganic phosphate transporter (rxn05312_c0), EC 2.A.20.-.-
   Phosphate [cytosol] + H+ [cytosol] → Phosphate [extracellular space] + H+ [extracellular space]
   Genes: HTIA_RS07405 and HTIA_RS09515

16. Gly-Try ABC transporters (rxn12851_c0), EC 3.A.1.5.-
   H2O [cytosol] + ATP [cytosol] + Gly-Tyr [extracellular space] → ADP [cytosol] + Phosphate [cytosol] + H+ [cytosol] + Gly-Tyr [cytosol]
   Genes: (HTIA_RS07170 and HTIA_RS09075) or (HTIA_RS07165 and HTIA_RS09070) or HTIA_RS09055 or HTIA_RS05680

17. cobalt transport in/out via permease (no H+) (rxn10474_c0)
   Co2+ [cytosol] ⇌ Co2+ [extracellular space]
   Genes: corA [HTIA_RS00065]

18. oligopeptide-transporting ATPase (rxn05544_c0), EC 3.6.3.23, 3.A.1.5.-
   H2O [cytosol] + ATP [cytosol] + Ala-Leu [extracellular space] → ADP [cytosol] + Phosphate [cytosol] + H+ [cytosol] + Ala-Leu [cytosol]
   Genes: (HTIA_RS07170 and HTIA_RS09075) or (HTIA_RS07165 and HTIA_RS09070) or HTIA_RS09055 or HTIA_RS05680

19. oligopeptide-transporting ATPase (rxn05537_c0), EC 3.6.3.23
   H2O [cytosol] + ATP [cytosol] + gly-asp-L [extracellular space] → ADP [cytosol] + Phosphate [cytosol] + H+ [cytosol] + gly-asp-L [cytosol]
   Genes: (HTIA_RS07170 and HTIA_RS09075) or (HTIA_RS07165 and HTIA_RS09070) or HTIA_RS09055 or HTIA_RS05680

20. Hypoxanthine ion-coupled transport (rxn05201_c0)
   H+ [extracellular space] + HYXN [extracellular space] ⇌ H+ [cytosol] + HYXN [cytosol]
   Genes: HTIA_RS06560

21. Dipeptide transport via ABC system (gly-pro-L) (rxn05538_c0), EC 3.A.1.5.-
   H2O [cytosol] + ATP [cytosol] + gly-pro-L [extracellular space] → ADP [cytosol] + Phosphate [cytosol] + H+ [cytosol] + gly-pro-L [cytosol]
   Genes: (HTIA_RS07170 and HTIA_RS09075) or (HTIA_RS07165 and HTIA_RS09070) or HTIA_RS09055 or HTIA_RS05680

22. cytochrome-c oxidase (H+/e- = 2) (rxn10043_c0), EC 1.9.3.1
   0.5 O2 [cytosol] + 6 H+ [cytosol] + 2 Cytochrome c2+ [cytosol] ⇌ H2O [cytosol] + 4 H+ [extracellular space] + 2 Cytochrome c3+ [cytosol]
   Genes: HTIA_RS02415 and coxB [HTIA_RS11200] and HTIA_RS00010

23. Gly-Leu ABC transporters (rxn12849_c0), EC 3.A.1.5.-
   H2O [cytosol] + ATP [cytosol] + Gly-Leu [extracellular space] → ADP [cytosol] + Phosphate [cytosol] + H+ [cytosol] + Gly-Leu [cytosol]
   Genes: (HTIA_RS07170 and HTIA_RS09075) or (HTIA_RS07165 and HTIA_RS09070) or HTIA_RS09055 or HTIA_RS05680

24. O2 transport via diffusion (rxn05468_c0)
   O2 [extracellular space] ⇌ O2 [cytosol]

25. Vitamin ABC transport (rxn05187_c0)
   H2O [cytosol] + ATP [cytosol] + Vitamin B12 [extracellular space] → ADP [cytosol] + Phosphate [cytosol] + H+ [cytosol] + Vitamin B12 [cytosol]
   Genes: HTIA_RS11430 and HTIA_RS11210 and HTIA_RS08440 and HTIA_RS11220 and btuC [HTIA_RS11215]

26. Dipeptide transport via ABC system (gly-glu) (rxn05534_c0)
   H2O [cytosol] + ATP [cytosol] + gly-glu-L [extracellular space] → ADP [cytosol] + Phosphate [cytosol] + H+ [cytosol] + gly-glu-L [cytosol]
   Genes: (HTIA_RS07170 and HTIA_RS09075) or (HTIA_RS07165 and HTIA_RS09070) or HTIA_RS09055 or HTIA_RS05680

27. oligopeptide-transporting ATPase (rxn05540_c0), EC 3.6.3.23, 3.A.1.5.-
   H2O [cytosol] + ATP [cytosol] + Ala-Gln [extracellular space] → ADP [cytosol] + Phosphate [cytosol] + H+ [cytosol] + Ala-Gln [cytosol]
   Genes: (HTIA_RS07170 and HTIA_RS09075) or (HTIA_RS07165 and HTIA_RS09070) or HTIA_RS09055 or HTIA_RS05680

28. Dipeptide transport via ABC system (met-ala) (rxn05536_c0), EC 3.A.1.5.-
   H2O [cytosol] + ATP [cytosol] + met-L-ala-L [extracellular space] → ADP [cytosol] + Phosphate [cytosol] + H+ [cytosol] + met-L-ala-L [cytosol]
   Genes: (HTIA_RS07170 and HTIA_RS09075) or (HTIA_RS07165 and HTIA_RS09070) or HTIA_RS09055 or HTIA_RS05680

29. Dipeptide transport via ABC system (gly-asn) (rxn05546_c0), EC 3.A.1.5.-
   H2O [cytosol] + ATP [cytosol] + gly-asn-L [extracellular space] → ADP [cytosol] + Phosphate [cytosol] + H+ [cytosol] + gly-asn-L [cytosol]
   Genes: (HTIA_RS07170 and HTIA_RS09075) or (HTIA_RS07165 and HTIA_RS09070) or HTIA_RS09055 or HTIA_RS05680

30. oligopeptide-transporting ATPase (rxn05543_c0), EC 3.6.3.23, 3.A.1.5.-
   H2O [cytosol] + ATP [cytosol] + Ala-His [extracellular space] → ADP [cytosol] + Phosphate [cytosol] + H+ [cytosol] + Ala-His [cytosol]
   Genes: (HTIA_RS07170 and HTIA_RS09075) or (HTIA_RS07165 and HTIA_RS09070) or HTIA_RS09055 or HTIA_RS05680

31. CO2 transporter via diffusion (rxn05467_c0)
   CO2 [extracellular space] ⇌ CO2 [cytosol]

32. ZN2t4 (rxn05315_c0)
   Zn2+ [extracellular space] + H+ [cytosol] + K+ [cytosol] → Zn2+ [cytosol] + H+ [extracellular space] + K+ [extracellular space]

33. chlorideion transport out via diffusion (rxn10473_c0)
   Cl- [extracellular space] → Cl- [cytosol]

34. Copper transport via ABC system (rxn10481_c0)
   H2O [cytosol] + ATP [cytosol] + Cu2+ [extracellular space] → ADP [cytosol] + Phosphate [cytosol] + Cu2+ [cytosol] + H+ [cytosol]
   Genes: HTIA_RS15110 and HTIA_RS07775 and HTIA_RS14965 and HTIA_RS06705

35. Copper-transporting ATPase (rxn05528_c0), EC 3.6.3.-, 3.6.3.4, 3.A.3.-.-
   H2O [cytosol] + ATP [cytosol] + Cu2+ [cytosol] → ADP [cytosol] + Phosphate [cytosol] + Cu2+ [extracellular space] + H+ [cytosol]
   Genes: HTIA_RS15110 and HTIA_RS14965 and HTIA_RS06705 and HTIA_RS07775

36. Mg2+-importing ATPase (rxn10571_c0), EC 3.6.3.2, 7.2.2.m
   H2O [cytosol] + ATP [cytosol] + Mg [extracellular space] → ADP [cytosol] + Phosphate [cytosol] + H+ [cytosol] + Mg [cytosol]

37. magnesium transport in/out via permease (no H+) (rxn05616_c0), EC 1.A.35.-.-
   Mg [cytosol] ⇌ Mg [extracellular space]
   Genes: corA [HTIA_RS00065]